Organism: Prunus mume
Source: PlantRegMap
Method: promoter motif matches that lie in conserved elements or pass the FunTFBS conservation filter

Targets with a functional binding site (FunTFBS) (21):
LOC103320941, LOC103323486, LOC103325001, LOC103325445, LOC103325446, LOC103325516, LOC103326821, LOC103327518, LOC103327619, LOC103329505, LOC103330210, LOC103330542, LOC103331377, LOC103332103, LOC103335746, LOC103337844, LOC103337845, LOC103341464, LOC103342127, LOC103342744, LOC107881423

Targets with a motif in a conserved element (181):
LOC103318628, LOC103319150, LOC103319528, LOC103319781, LOC103319992, LOC103320097, LOC103320099, LOC103320136, LOC103320312, LOC103320343, LOC103320362, LOC103320558, LOC103320716, LOC103321047, LOC103321189, LOC103321401, LOC103321407, LOC103321506, LOC103321572, LOC103321690, LOC103321723, LOC103321855, LOC103321905, LOC103322064, LOC103322364,
LOC103322404, LOC103322637, LOC103322929, LOC103323008, LOC103323103, LOC103323138, LOC103323186, LOC103323275, LOC103323345, LOC103323988, LOC103324026, LOC103324027, LOC103324064, LOC103324382, LOC103324509, LOC103324566, LOC103324719, LOC103324742, LOC103324782, LOC103324892, LOC103325020, LOC103325043, LOC103325092, LOC103325345, LOC103325385,
LOC103325850, LOC103326439, LOC103326624, LOC103326810, LOC103326827, LOC103326954, LOC103327317, LOC103327677, LOC103327720, LOC103328149, LOC103328195, LOC103328544, LOC103328865, LOC103328939, LOC103329221, LOC103329222, LOC103329484, LOC103329619, LOC103329659, LOC103329770, LOC103329771, LOC103330145, LOC103330391, LOC103330434, LOC103330474,
LOC103331115, LOC103331263, LOC103331281, LOC103331550, LOC103331624, LOC103331696, LOC103331701, LOC103332251, LOC103332382, LOC103332385, LOC103332664, LOC103332718, LOC103332798, LOC103332830, LOC103332895, LOC103332917, LOC103333012, LOC103333150, LOC103333290, LOC103333382, LOC103333386, LOC103333453, LOC103333643, LOC103333885, LOC103334225,
LOC103334481, LOC103334586, LOC103334587, LOC103334790, LOC103334812, LOC103335077, LOC103335177, LOC103335181, LOC103335237, LOC103335502, LOC103335540, LOC103335883, LOC103336257, LOC103336473, LOC103336721, LOC103336792, LOC103336947, LOC103336984, LOC103337008, LOC103337059, LOC103337163, LOC103337203, LOC103337291, LOC103337317, LOC103337619,
LOC103338139, LOC103338227, LOC103338316, LOC103338421, LOC103338477, LOC103338730, LOC103338947, LOC103339186, LOC103339295, LOC103339497, LOC103339504, LOC103339528, LOC103339597, LOC103339601, LOC103339692, LOC103339759, LOC103339833, LOC103339974, LOC103340057, LOC103340071, LOC103340077, LOC103340334, LOC103340551, LOC103340914, LOC103340985,
LOC103341049, LOC103341119, LOC103341182, LOC103341276, LOC103342114, LOC103342120, LOC103342531, LOC103343282, LOC103343284, LOC103343325, LOC103343589, LOC103344484, LOC107880148, LOC107880342, LOC107880498, LOC107880507, LOC107880548, LOC107880555, LOC107880637, LOC107880640, LOC107880802, LOC107880803, LOC107880974, LOC107881232, LOC107881233,
LOC107881434, LOC107881447, LOC107881580, LOC107881948, TRNAF-GAA, TRNAT-AGU

Regulon: LOC103336926 targets
Product: NAC domain-containing protein 71
